Photosynthesis > photophosphorylation > photosystem I > assembly and maintenance > assembly factor (PYG7)
Physcomitrium patens, MapMan bin assignment (MapMan store resource 542)

Identifier: 1.1.4.3.5
Parent bin: Photosynthesis > photophosphorylation > photosystem I > assembly and maintenance

Genes assigned to this bin (2):
- pp3c1_20680v3.1
- pp3c2_18600v3.1
